Organism: Verminephrobacter eiseniae EF01-2, genome GCF_000015565.1 (Betaproteobacteria); 8 of 9 orthologous groups of one pathway present.

- SecA, Preprotein translocase subunit SecA (COG0653): VEIS_RS19010 (WP_011811622.1, 917 aa)
- SecB, Preprotein translocase subunit SecB (COG1952): VEIS_RS00210 (WP_041949686.1, 152 aa)
- SecE, Preprotein translocase subunit SecE (COG0690): VEIS_RS11045 (WP_041949970.1, 129 aa)
- SecG, Protein translocase subunit SecG (COG1314): VEIS_RS13715 (WP_011810549.1, 120 aa)
- SecY, Preprotein translocase subunit SecY (COG0201): VEIS_RS11295 (WP_011810056.1, 437 aa)
- Srp, Signal recognition particle GTPase Srp/Ffh (COG0541): VEIS_RS07315 (WP_011809269.1, 454 aa)
- FtsY, Signal recognition particle GTPase FtsY (COG0552): VEIS_RS23060 (WP_011812432.1, 373 aa)
- YidC, Membrane protein insertase Oxa1/YidC/SpoIIIJ (COG0706): VEIS_RS24340 (WP_011812676.1, 567 aa)
Not found in this genome: Oxa1 (COG1422)

Pathway or system: Sec pathway.
